Organism: Magnetospirillum aberrantis SpK. Proteins placed by automatic annotation (unreviewed entries).

Sub-pathway: L-serine from 3-phospho-D-glycerate
Step 1 of 3: phosphoglycerate dehydrogenase (EC 1.1.1.95); 2-oxoglutarate reductase (EC 1.1.1.399). Genes: G4223_04100 (A0A7C9UUX1)
  (2R)-3-phosphoglycerate + NAD(+) = 3-phosphooxypyruvate + NADH + H(+) [RHEA:12641]
  (R)-2-hydroxyglutarate + NAD(+) = 2-oxoglutarate + NADH + H(+) [RHEA:49612]
Step 2 of 3: phosphoserine transaminase (EC 2.6.1.52). Genes: G4223_04105 (A0A7C9UXS0)
  O-phospho-L-serine + 2-oxoglutarate = 3-phosphooxypyruvate + L-glutamate [RHEA:14329]
Step 3 of 3: phosphoserine phosphatase (EC 3.1.3.3). Genes: serB (G4223_13495, A0A7C9UUT4)
  O-phospho-D-serine + H2O = D-serine + phosphate [RHEA:24873]
  O-phospho-L-serine + H2O = L-serine + phosphate [RHEA:21208]

Pathway: L-serine biosynthesis (amino-acid biosynthesis) in Magnetospirillum aberrantis SpK.
